Pathway: Carotenoid biosynthesis - Methylorubrum populi
KEGG pathway mpo00906
Organism: Methylorubrum populi (Prokaryotes > Bacteria > Alphaproteobacteria > Methylorubrum)
Derived from the reference map by orthology, which does not show that the pathway is active here.
Class: Metabolism > Metabolism of terpenoids and polyketides

[Lycopene biosynthesis, geranylgeranyl-PP => lycopene (module M00097, complete in this genome)]
(1) Geranylgeranyl diphosphate => Prephytoene diphosphate. 2 Geranylgeranyl diphosphate <=> Diphosphate + Prephytoene diphosphate (R02065, EC 2.5.1.32). Catalysed by 15-cis-phytoene synthase: Mpop_3201, Mpop_4744.
(2) Prephytoene diphosphate => 15-cis-Phytoene. Prephytoene diphosphate <=> Diphosphate + 15-cis-Phytoene (R04218, EC 2.5.1.32). Catalysed by 15-cis-phytoene synthase: Mpop_3201, Mpop_4744.
(3) 15-cis-Phytoene => 15,9'-dicis-Phytofluene. Reaction R09653. No gene is listed for this step.
(4) 15,9'-dicis-Phytofluene => 9,15,9'-tricis-zeta-Carotene. Reaction R09654. No gene is listed for this step.
(5) 9,15,9'-tricis-zeta-Carotene => 9,9'-dicis-zeta-Carotene. Reaction R09655. No gene is listed for this step.
(6) 9,9'-dicis-zeta-Carotene => 7,9,9'-tricis-Neurosporene. Reaction R09656. No gene is listed for this step.
(7) 7,9,9'-tricis-Neurosporene => 7,9,7',9'-tetracis-Lycopene. Reaction R09658. No gene is listed for this step.
(8) 7,9,7',9'-tetracis-Lycopene => Lycopene. Reaction R07512. No gene is listed for this step.
(9) From the product of step 2: 15-cis-Phytoene => all-trans-Phytofluene. 15-cis-Phytoene + Acceptor <=> all-trans-Phytofluene + Reduced acceptor (R09692, EC 1.3.99.28, 1.3.99.29, 1.3.99.31). Catalysed by phytoene desaturase: Mpop_3200, Mpop_3637.
(10) all-trans-Phytofluene => all-trans-zeta-Carotene. all-trans-Phytofluene + Acceptor <=> all-trans-zeta-Carotene + Reduced acceptor (R04787, EC 1.3.99.28, 1.3.99.29, 1.3.99.31). Catalysed by phytoene desaturase: Mpop_3200, Mpop_3637.
(11) all-trans-zeta-Carotene => all-trans-Neurosporene. all-trans-zeta-Carotene + Reduced acceptor + Oxygen <=> all-trans-Neurosporene + 2 H2O + Acceptor (R04798, EC 1.3.99.26, 1.3.99.28, 1.3.99.31). Catalysed by phytoene desaturase: Mpop_3200, Mpop_3637.
(12) all-trans-Neurosporene => Lycopene. all-trans-Neurosporene + Reduced acceptor + Oxygen <=> Lycopene + Acceptor + 2 H2O (R04800, EC 1.3.99.26, 1.3.99.31). Catalysed by phytoene desaturase: Mpop_3200, Mpop_3637.

[Spirilloxanthin biosynthesis, bacteria, lycopene => spirilloxanthin (module M01039, complete in this genome)]
(1) Lycopene => 1-Hydroxy-1,2-dihydrolycopene. Lycopene + H2O <=> 1-Hydroxy-1,2-dihydrolycopene (R07519, EC 4.2.1.131). Catalysed by carotenoid 1,2-hydratase: Mpop_2847.
(2) 1-Hydroxy-1,2-dihydrolycopene => 3,4-Dehydrorhodopin. 1-Hydroxy-1,2-dihydrolycopene + Acceptor <=> 3,4-Dehydrorhodopin + Reduced acceptor (R07520, EC 1.3.99.27). Catalysed by 1-hydroxycarotenoid 3,4-desaturase: Mpop_2848.
(3) 3,4-Dehydrorhodopin => Anhydrorhodovibrin. 3,4-Dehydrorhodopin + S-Adenosyl-L-methionine <=> Anhydrorhodovibrin + S-Adenosyl-L-homocysteine (R07521, EC 2.1.1.210). Catalysed by demethylspheroidene O-methyltransferase: Mpop_2850.
(4) Anhydrorhodovibrin => Rhodovibrin. Anhydrorhodovibrin + H2O <=> Rhodovibrin (R07522, EC 4.2.1.131). Catalysed by carotenoid 1,2-hydratase: Mpop_2847.
(5) Rhodovibrin <=> Hydroxyspirilloxanthin (R07523, EC 1.3.99.27). Catalysed by 1-hydroxycarotenoid 3,4-desaturase: Mpop_2848.
(6) Hydroxyspirilloxanthin => Spirilloxanthin. Hydroxyspirilloxanthin + S-Adenosyl-L-methionine <=> Spirilloxanthin + S-Adenosyl-L-homocysteine (R07524, EC 2.1.1.210). Catalysed by demethylspheroidene O-methyltransferase: Mpop_2850.

[Further reactions]
- 4,4'-Diaponeurosporen-4-al => 4,4'-Diaponeurosporenic acid. 4,4'-Diaponeurosporen-4-al + Reduced acceptor + Oxygen <=> 4,4'-Diaponeurosporenic acid + Acceptor + H2O (R09728, EC 1.2.99.-). Catalysed by diapolycopene oxygenase: Mpop_3632.
- gamma-Carotene => 1'-Hydroxy-gamma-carotene. gamma-Carotene + H2O <=> 1'-Hydroxy-gamma-carotene (R07516, EC 4.2.1.131). Catalysed by carotenoid 1,2-hydratase: Mpop_2847.
- 1'-Hydroxy-1',2'-dihydro-beta,psi-caroten-4'-one => Thiothece-474. 1'-Hydroxy-1',2'-dihydro-beta,psi-caroten-4'-one + S-Adenosyl-L-methionine <=> Thiothece-474 + S-Adenosyl-L-homocysteine (R12753, EC 2.1.1.210). Catalysed by demethylspheroidene O-methyltransferase: Mpop_2850.
- Prephytoene diphosphate => 15-cis-Phytoene. Prephytoene diphosphate <=> all-trans-Phytoene + Diphosphate (R07270, EC 2.5.1.32). Catalysed by 15-cis-phytoene synthase: Mpop_3201, Mpop_4744.
- all-trans-Neurosporene => Chloroxanthin. all-trans-Neurosporene + H2O <=> Chloroxanthin (R07532, EC 4.2.1.131). Catalysed by carotenoid 1,2-hydratase: Mpop_2847.
- Chloroxanthin => 3,4-Dihydrospheroidene. Chloroxanthin + S-Adenosyl-L-methionine <=> 3,4-Dihydrospheroidene + S-Adenosyl-L-homocysteine (R07533, EC 2.1.1.210). Catalysed by demethylspheroidene O-methyltransferase: Mpop_2850.
- Chloroxanthin <=> Demethylspheroidene (R07534, EC 1.3.99.27). Catalysed by 1-hydroxycarotenoid 3,4-desaturase: Mpop_2848.
- Demethylspheroidene => Spheroidene. Demethylspheroidene + S-Adenosyl-L-methionine <=> Spheroidene + S-Adenosyl-L-homocysteine (R07535, EC 2.1.1.210). Catalysed by demethylspheroidene O-methyltransferase: Mpop_2850.
- Spheroidene => Hydroxyspheroidene. Spheroidene + H2O <=> Hydroxyspheroidene (R07536, EC 4.2.1.131). Catalysed by carotenoid 1,2-hydratase: Mpop_2847.
- Spheroidenone => Hydroxyspheroidenone. Spheroidenone + H2O <=> Hydroxyspheroidenone (R07539, EC 4.2.1.131). Catalysed by carotenoid 1,2-hydratase: Mpop_2847.
- 1-Hydroxy-1,2-dihydrolycopene => 3,4-Dihydroanhydrorhodovibrin. 1-Hydroxy-1,2-dihydrolycopene + S-Adenosyl-L-methionine <=> 3,4-Dihydroanhydrorhodovibrin + S-Adenosyl-L-homocysteine (R07527, EC 2.1.1.210). Catalysed by demethylspheroidene O-methyltransferase: Mpop_2850.
- 3,4-Dihydroanhydrorhodovibrin => 3',4'-Dihydrorhodovibrin. 3,4-Dihydroanhydrorhodovibrin + H2O <=> 3',4'-Dihydrorhodovibrin (R07528, EC 4.2.1.131). Catalysed by carotenoid 1,2-hydratase: Mpop_2847.
- 3',4'-Dihydrorhodovibrin => 3,4,3',4'-Tetrahydrospirilloxanthin. 3',4'-Dihydrorhodovibrin + S-Adenosyl-L-methionine <=> 3,4,3',4'-Tetrahydrospirilloxanthin + S-Adenosyl-L-homocysteine (R07529, EC 2.1.1.210). Catalysed by demethylspheroidene O-methyltransferase: Mpop_2850.
- 4,4'-Diaponeurosporene => 4,4'-Diaponeurosporenic acid. 4,4'-Diaponeurosporene + 3 Reduced acceptor + 3 Oxygen <=> 4,4'-Diaponeurosporenic acid + 3 Acceptor + 4 H2O (R07654). Catalysed by diapolycopene oxygenase: Mpop_3632.
- 4,4'-Diapolycopene => 4,4'-Diapolycopenedial. 4,4'-Diapolycopene + 4 Reduced acceptor + 4 Oxygen <=> 4,4'-Diapolycopenedial + 4 Acceptor + 6 H2O (R09671, EC 1.14.99.44). Catalysed by diapolycopene oxygenase: Mpop_3632.
- Chlorobactene => Hydroxychlorobactene. Chlorobactene + H2O <=> Hydroxychlorobactene (R07543, EC 4.2.1.131). Catalysed by carotenoid 1,2-hydratase: Mpop_2847.
- 1'-Hydroxy-gamma-carotene <=> 1'-Hydroxytorulene (R07517, EC 1.14.99.-). Catalysed by 1-hydroxycarotenoid 3,4-desaturase: Mpop_2848.

[Modules complete in this genome]
- Lycopene biosynthesis, geranylgeranyl-PP => lycopene (M00097)
- Spirilloxanthin biosynthesis, bacteria, lycopene => spirilloxanthin (M01039)
